Pathway: Hormone signaling - Bidens hawaiensis
KEGG pathway bhw04081
Organism: Bidens hawaiensis (Eukaryotes > Plants > Eudicots > Daisy family)
Derived from the reference map by orthology, which does not show that the pathway is active here.
Only part of this genome's gene assignments is listed here.
Class: Environmental Information Processing > Signaling molecules and interaction

[Genes]
  143535233: heptahelical transmembrane protein 4-like [K07297]
  143628218: heptahelical transmembrane protein 1-like [K07297]
